EMBL GEMs Tepidimonas fonticaldi PL17: Pyrimidine metabolism
Organism: Tepidimonas fonticaldi PL17
3 reactions and 1 gene.
The model file names no subsystems; reactions are grouped by the subsystem or pathway that their identifiers have in BiGG, VMH, KEGG or MetaCyc, so a group may be only a fragment of its pathway.

reaction | equation | compartment | EC | gene rule | PMID
DCTPD2: DCTP deaminase | CTP + H+ + H2O -> Ammonium + UTP | cytosol | 3.5.4.13 | WP_068610303.1 | -
ITCY: ITP:cytidine 5'-phosphotransferase | Cytidine + ITP -> CMP + H+ + IDP | cytosol | 2.7.1.48 | - | -
URIK3: Uridine kinase (ITP:Uridine) | ITP + Uridine -> H+ + IDP + UMP | cytosol | 2.7.1.48 | - | -